Organism: Affinirhizobium straminoryzae. Proteins placed by automatic annotation (unreviewed entries).

Sub-pathway: (S)-allantoin from urate
Step 3 of 3: 2-oxo-4-hydroxy-4-carboxy-5-ureidoimidazoline decarboxylase (EC 4.1.1.97). Genes: uraD (FNA46_07135, A0A549TDC5)
  5-hydroxy-2-oxo-4-ureido-2,5-dihydro-1H-imidazole-5-carboxylate + H(+) = (S)-allantoin + CO2 [RHEA:26301]

Pathway: urate degradation (purine metabolism) in Affinirhizobium straminoryzae.
